A KEGG organism pathway
Organism: Candidatus Tokpelaia hoelldoblerii (Prokaryotes > Bacteria > Alphaproteobacteria > Tokpelaia)
Derived from the reference map by orthology, which does not show that the pathway is active here.

[Reactions]
* 2-Oxo-3-hydroxy-4-phosphobutanoate <=> O-Phospho-4-hydroxy-L-threonine. O-Phospho-4-hydroxy-L-threonine + 2-Oxoglutarate <=> 2-Oxo-3-hydroxy-4-phosphobutanoate + L-Glutamate (R05085, EC 2.6.1.52). Catalysed by phosphoserine aminotransferase: BHV28_02890.
* Pyridoxine phosphate => Pyridoxal phosphate. Pyridoxine phosphate + Oxygen <=> Hydrogen peroxide + Pyridoxal phosphate (R00278, EC 1.4.3.5). Catalysed by pyridoxamine 5'-phosphate oxidase: pdxH (BHV28_16130).
* O-Phospho-4-hydroxy-L-threonine => 4-Hydroxy-L-threonine. O-Phospho-4-hydroxy-L-threonine + H2O <=> 4-Hydroxy-L-threonine + Orthophosphate (R05086, EC 4.2.3.1). Catalysed by threonine synthase: thrC (BHV28_14030).
* Pyridoxal => Pyridoxal phosphate. ATP + Pyridoxal <=> ADP + Pyridoxal phosphate (R00174, EC 2.7.1.35). Catalysed by pyridoxine kinase: pdxK (BHV28_00970).
* Pyridoxine <=> Pyridoxal. Pyridoxine + Oxygen <=> Pyridoxal + Hydrogen peroxide (R01711, EC 1.4.3.5). Catalysed by pyridoxamine 5'-phosphate oxidase: pdxH.
* Pyridoxine => Pyridoxine phosphate. ATP + Pyridoxine <=> ADP + Pyridoxine phosphate (R01909, EC 2.7.1.35). Catalysed by pyridoxine kinase: pdxK.
* Pyridoxamine phosphate => Pyridoxal phosphate. Pyridoxamine phosphate + H2O + Oxygen <=> Pyridoxal phosphate + Ammonia + Hydrogen peroxide (R00277, EC 1.4.3.5). Catalysed by pyridoxamine 5'-phosphate oxidase: pdxH.
* Pyridoxamine <=> Pyridoxal. Pyridoxamine + H2O + Oxygen <=> Pyridoxal + Ammonia + Hydrogen peroxide (R01710, EC 1.4.3.5). Catalysed by pyridoxamine 5'-phosphate oxidase: pdxH.
* Pyridoxamine => Pyridoxamine phosphate. ATP + Pyridoxamine <=> ADP + Pyridoxamine phosphate (R02493, EC 2.7.1.35). Catalysed by pyridoxine kinase: pdxK.

This pathway is Vitamin B6 metabolism - Candidatus Tokpelaia hoelldoblerii.
KEGG pathway thd00750
Class: Metabolism > Metabolism of cofactors and vitamins
